Organism: Anopheles aquasalis. Proteins placed by automatic annotation (unreviewed entries).

Member: glycine hydroxymethyltransferase (EC 2.1.2.1). Genes: T1DJ62
  (6R)-5,10-methylene-5,6,7,8-tetrahydrofolate + glycine + H2O = (6S)-5,6,7,8-tetrahydrofolate + L-serine [RHEA:15481]
Member: methylenetetrahydrofolate dehydrogenase (NADP(+)) (EC 1.5.1.5); methenyltetrahydrofolate cyclohydrolase (EC 3.5.4.9); formate--tetrahydrofolate ligase (EC 6.3.4.3). Genes: T1DJE5
  (6R)-5,10-methylene-5,6,7,8-tetrahydrofolate + NADP(+) = (6R)-5,10-methenyltetrahydrofolate + NADPH [RHEA:22812]
  (6R)-5,10-methenyltetrahydrofolate + H2O = (6R)-10-formyltetrahydrofolate + H(+) [RHEA:23700]
  (6S)-5,6,7,8-tetrahydrofolate + formate + ATP = (6R)-10-formyltetrahydrofolate + ADP + phosphate [RHEA:20221]

Pathway: tetrahydrofolate interconversion (one-carbon metabolism) in Anopheles aquasalis.
